Organism: Punica granatum
Source: MapMan bin assignment (PLAZA 5.0)

Genes assigned to this bin (1):
- PGR044G2455

MapMan bin: RNA processing > organelle machinery > pre-mRNA splicing > mitochondrial RNA splicing > splicing factor (RUG3)
Identifier: 16.11.4.2.2
Parent bin: RNA processing > organelle machinery > pre-mRNA splicing > mitochondrial RNA splicing
